L-leucine biosynthesis in Aspergillus nomiae NRRL 13137

Class: Amino-acid biosynthesis. Proteins placed by automatic annotation (unreviewed entries).

Sub-pathway: L-leucine from 3-methyl-2-oxobutanoate
Step 2 of 4: 3-isopropylmalate dehydratase (EC 4.2.1.33). Genes: ANOM_005272 (A0A0L1J3Y5)
  (2R,3S)-3-isopropylmalate = (2S)-2-isopropylmalate [RHEA:32287]
Step 3 of 4: 3-isopropylmalate dehydrogenase (EC 1.1.1.85). Genes: ANOM_006832 (A0A0L1IZ43), ANOM_004009 (A0A0L1J6M4)
  (2R,3S)-3-isopropylmalate + NAD(+) = 4-methyl-2-oxopentanoate + CO2 + NADH [RHEA:32271]
